One subsystem of AGORA2 Fusobacterium nucleatum subsp vincentii ATCC 49256, a genome-scale metabolic model of Fusobacterium nucleatum subsp vincentii ATCC 49256, version 2.01: 127 reactions and 112 genes.

1. Demand for ATP, Cytosolic
   ATP + H2O -> ADP + H+ + phosphate  (cytosol)
   MetaNetX MNXR892

2. DNA replication
   -> DNA replication  (cytosol)
   Genes: Fusobacterium_nucleatum_subsp_vincentii_ATCC_49256.RAST.CDS.1019 and unknown gene and (Fusobacterium_nucleatum_subsp_vincentii_ATCC_49256.RAST.CDS.1584 or Fusobacterium_nucleatum_subsp_vincentii_ATCC_49256.RAST.CDS.1583) and Fusobacterium_nucleatum_subsp_vincentii_ATCC_49256.RAST.CDS.1232 and unknown gene and (Fusobacterium_nucleatum_subsp_vincentii_ATCC_49256.RAST.CDS.1987 or Fusobacterium_nucleatum_subsp_vincentii_ATCC_49256.RAST.CDS.853 or Fusobacterium_nucleatum_subsp_vincentii_ATCC_49256.RAST.CDS.1988 or Fusobacterium_nucleatum_subsp_vincentii_ATCC_49256.RAST.CDS.854) and Fusobacterium_nucleatum_subsp_vincentii_ATCC_49256.RAST.CDS.1524 and Fusobacterium_nucleatum_subsp_vincentii_ATCC_49256.RAST.CDS.795 and Fusobacterium_nucleatum_subsp_vincentii_ATCC_49256.RAST.CDS.1171 and (Fusobacterium_nucleatum_subsp_vincentii_ATCC_49256.RAST.CDS.2130 or Fusobacterium_nucleatum_subsp_vincentii_ATCC_49256.RAST.CDS.2090 or Fusobacterium_nucleatum_subsp_vincentii_ATCC_49256.RAST.CDS.2129) and Fusobacterium_nucleatum_subsp_vincentii_ATCC_49256.RAST.CDS.472 and unknown gene and Fusobacterium_nucleatum_subsp_vincentii_ATCC_49256.RAST.CDS.1170 and Fusobacterium_nucleatum_subsp_vincentii_ATCC_49256.RAST.CDS.1416 and (Fusobacterium_nucleatum_subsp_vincentii_ATCC_49256.RAST.CDS.2330 or Fusobacterium_nucleatum_subsp_vincentii_ATCC_49256.RAST.CDS.2329) and (Fusobacterium_nucleatum_subsp_vincentii_ATCC_49256.RAST.CDS.309 or Fusobacterium_nucleatum_subsp_vincentii_ATCC_49256.RAST.CDS.308) and Fusobacterium_nucleatum_subsp_vincentii_ATCC_49256.RAST.CDS.1175 and unknown genes and Fusobacterium_nucleatum_subsp_vincentii_ATCC_49256.RAST.CDS.284 and Fusobacterium_nucleatum_subsp_vincentii_ATCC_49256.RAST.CDS.1036 and (Fusobacterium_nucleatum_subsp_vincentii_ATCC_49256.RAST.CDS.533 or Fusobacterium_nucleatum_subsp_vincentii_ATCC_49256.RAST.CDS.534 or Fusobacterium_nucleatum_subsp_vincentii_ATCC_49256.RAST.CDS.1123) and unknown gene

3. Protein biosynthesis
   -> Protein biosynthesis  (cytosol)
   Genes: Fusobacterium_nucleatum_subsp_vincentii_ATCC_49256.RAST.CDS.1167 and Fusobacterium_nucleatum_subsp_vincentii_ATCC_49256.RAST.CDS.793 and Fusobacterium_nucleatum_subsp_vincentii_ATCC_49256.RAST.CDS.1588 and Fusobacterium_nucleatum_subsp_vincentii_ATCC_49256.RAST.CDS.2088 and unknown gene and Fusobacterium_nucleatum_subsp_vincentii_ATCC_49256.RAST.CDS.774 and Fusobacterium_nucleatum_subsp_vincentii_ATCC_49256.RAST.CDS.1878 and Fusobacterium_nucleatum_subsp_vincentii_ATCC_49256.RAST.CDS.1928 and Fusobacterium_nucleatum_subsp_vincentii_ATCC_49256.RAST.CDS.739 and unknown gene and Fusobacterium_nucleatum_subsp_vincentii_ATCC_49256.RAST.CDS.1158 and (Fusobacterium_nucleatum_subsp_vincentii_ATCC_49256.RAST.CDS.1040 or Fusobacterium_nucleatum_subsp_vincentii_ATCC_49256.RAST.CDS.1041) and Fusobacterium_nucleatum_subsp_vincentii_ATCC_49256.RAST.CDS.2295 and Fusobacterium_nucleatum_subsp_vincentii_ATCC_49256.RAST.CDS.2259 and Fusobacterium_nucleatum_subsp_vincentii_ATCC_49256.RAST.CDS.1039 and Fusobacterium_nucleatum_subsp_vincentii_ATCC_49256.RAST.CDS.1547 and Fusobacterium_nucleatum_subsp_vincentii_ATCC_49256.RAST.CDS.1342 and Fusobacterium_nucleatum_subsp_vincentii_ATCC_49256.RAST.CDS.1877 and Fusobacterium_nucleatum_subsp_vincentii_ATCC_49256.RAST.CDS.1882 and Fusobacterium_nucleatum_subsp_vincentii_ATCC_49256.RAST.CDS.772 and unknown gene and Fusobacterium_nucleatum_subsp_vincentii_ATCC_49256.RAST.CDS.1091 and Fusobacterium_nucleatum_subsp_vincentii_ATCC_49256.RAST.CDS.2258 and Fusobacterium_nucleatum_subsp_vincentii_ATCC_49256.RAST.CDS.1880 and Fusobacterium_nucleatum_subsp_vincentii_ATCC_49256.RAST.CDS.633 and Fusobacterium_nucleatum_subsp_vincentii_ATCC_49256.RAST.CDS.835 and Fusobacterium_nucleatum_subsp_vincentii_ATCC_49256.RAST.CDS.1786 and Fusobacterium_nucleatum_subsp_vincentii_ATCC_49256.RAST.CDS.896 and unknown gene and Fusobacterium_nucleatum_subsp_vincentii_ATCC_49256.RAST.CDS.2032 and Fusobacterium_nucleatum_subsp_vincentii_ATCC_49256.RAST.CDS.1742 and Fusobacterium_nucleatum_subsp_vincentii_ATCC_49256.RAST.CDS.1741 and Fusobacterium_nucleatum_subsp_vincentii_ATCC_49256.RAST.CDS.1871 and Fusobacterium_nucleatum_subsp_vincentii_ATCC_49256.RAST.CDS.1874 and Fusobacterium_nucleatum_subsp_vincentii_ATCC_49256.RAST.CDS.263 and Fusobacterium_nucleatum_subsp_vincentii_ATCC_49256.RAST.CDS.1712 and unknown gene and Fusobacterium_nucleatum_subsp_vincentii_ATCC_49256.RAST.CDS.287 and unknown gene and Fusobacterium_nucleatum_subsp_vincentii_ATCC_49256.RAST.CDS.1572 and (Fusobacterium_nucleatum_subsp_vincentii_ATCC_49256.RAST.CDS.2345 or Fusobacterium_nucleatum_subsp_vincentii_ATCC_49256.RAST.CDS.1995) and Fusobacterium_nucleatum_subsp_vincentii_ATCC_49256.RAST.CDS.1617 and (Fusobacterium_nucleatum_subsp_vincentii_ATCC_49256.RAST.CDS.372 or Fusobacterium_nucleatum_subsp_vincentii_ATCC_49256.RAST.CDS.371) and Fusobacterium_nucleatum_subsp_vincentii_ATCC_49256.RAST.CDS.2278 and unknown gene and Fusobacterium_nucleatum_subsp_vincentii_ATCC_49256.RAST.CDS.773 and (Fusobacterium_nucleatum_subsp_vincentii_ATCC_49256.RAST.CDS.2037 or Fusobacterium_nucleatum_subsp_vincentii_ATCC_49256.RAST.CDS.2038) and Fusobacterium_nucleatum_subsp_vincentii_ATCC_49256.RAST.CDS.1168 and Fusobacterium_nucleatum_subsp_vincentii_ATCC_49256.RAST.CDS.2039 and Fusobacterium_nucleatum_subsp_vincentii_ATCC_49256.RAST.CDS.2034 and Fusobacterium_nucleatum_subsp_vincentii_ATCC_49256.RAST.CDS.1876 and Fusobacterium_nucleatum_subsp_vincentii_ATCC_49256.RAST.CDS.275 and Fusobacterium_nucleatum_subsp_vincentii_ATCC_49256.RAST.CDS.941 and Fusobacterium_nucleatum_subsp_vincentii_ATCC_49256.RAST.CDS.2033 and Fusobacterium_nucleatum_subsp_vincentii_ATCC_49256.RAST.CDS.1875 and Fusobacterium_nucleatum_subsp_vincentii_ATCC_49256.RAST.CDS.2294 and Fusobacterium_nucleatum_subsp_vincentii_ATCC_49256.RAST.CDS.720 and Fusobacterium_nucleatum_subsp_vincentii_ATCC_49256.RAST.CDS.721 and Fusobacterium_nucleatum_subsp_vincentii_ATCC_49256.RAST.CDS.274 and Fusobacterium_nucleatum_subsp_vincentii_ATCC_49256.RAST.CDS.1870 and Fusobacterium_nucleatum_subsp_vincentii_ATCC_49256.RAST.CDS.1038 and Fusobacterium_nucleatum_subsp_vincentii_ATCC_49256.RAST.CDS.1306 and Fusobacterium_nucleatum_subsp_vincentii_ATCC_49256.RAST.CDS.1879 and Fusobacterium_nucleatum_subsp_vincentii_ATCC_49256.RAST.CDS.1873 and Fusobacterium_nucleatum_subsp_vincentii_ATCC_49256.RAST.CDS.2324 and Fusobacterium_nucleatum_subsp_vincentii_ATCC_49256.RAST.CDS.1881 and Fusobacterium_nucleatum_subsp_vincentii_ATCC_49256.RAST.CDS.1586 and Fusobacterium_nucleatum_subsp_vincentii_ATCC_49256.RAST.CDS.2009 and Fusobacterium_nucleatum_subsp_vincentii_ATCC_49256.RAST.CDS.2279 and Fusobacterium_nucleatum_subsp_vincentii_ATCC_49256.RAST.CDS.1257 and Fusobacterium_nucleatum_subsp_vincentii_ATCC_49256.RAST.CDS.1574 and (Fusobacterium_nucleatum_subsp_vincentii_ATCC_49256.RAST.CDS.1636 or Fusobacterium_nucleatum_subsp_vincentii_ATCC_49256.RAST.CDS.1571 or Fusobacterium_nucleatum_subsp_vincentii_ATCC_49256.RAST.CDS.1637) and Fusobacterium_nucleatum_subsp_vincentii_ATCC_49256.RAST.CDS.2325 and Fusobacterium_nucleatum_subsp_vincentii_ATCC_49256.RAST.CDS.1872 and Fusobacterium_nucleatum_subsp_vincentii_ATCC_49256.RAST.CDS.217 and Fusobacterium_nucleatum_subsp_vincentii_ATCC_49256.RAST.CDS.1089 and Fusobacterium_nucleatum_subsp_vincentii_ATCC_49256.RAST.CDS.1545

4. RNA transcription
   -> RNA transcription  (cytosol)
   Genes: unknown gene and Fusobacterium_nucleatum_subsp_vincentii_ATCC_49256.RAST.CDS.1523 and Fusobacterium_nucleatum_subsp_vincentii_ATCC_49256.RAST.CDS.775 and Fusobacterium_nucleatum_subsp_vincentii_ATCC_49256.RAST.CDS.646 and unknown gene and Fusobacterium_nucleatum_subsp_vincentii_ATCC_49256.RAST.CDS.1116 and Fusobacterium_nucleatum_subsp_vincentii_ATCC_49256.RAST.CDS.776 and Fusobacterium_nucleatum_subsp_vincentii_ATCC_49256.RAST.CDS.2123 and unknown genes and Fusobacterium_nucleatum_subsp_vincentii_ATCC_49256.RAST.CDS.897 and Fusobacterium_nucleatum_subsp_vincentii_ATCC_49256.RAST.CDS.706 and Fusobacterium_nucleatum_subsp_vincentii_ATCC_49256.RAST.CDS.1587

Boundary reactions, cytosol, leaves the system: 4-Hydroxy-benzyl alcohol; 5-deoxyribose; Biotin; KDO(2)-lipid IV(A) with laurate.

Boundary reactions, cytosol, both ways: 4,5-dihydroxy-2,3-pentanedione; Produced biomass; Peptidoglycan polymer (n-1 subunits).

Boundary reactions, extracellular space, both ways: 1,5-Diaminopentane; meso-2,6-Diaminoheptanedioate; 3-methyl-2-oxopentanoate; 4-Aminobutanoate; Acetate; Acetoacetate; N-acetyl-D-glucosamine; D-alanine; L-alanine; L-alanyl-L-aspartate; L-alanyl-L-glutamine; L-alanyl-L-glutamate; L-alanylglycine; L-alanyl-L-histidine; L-alanyl-L-leucine; L-alanyl-L-threonine; D-Arabinose; Arbutin; L-arginine; L-asparagine; arsenite; arsenate; L-aspartate; (R)-3-hydroxybutyrate; Biotin; butanol; Butyrate; calcium(2+); Cadmium; L-cysteinylglycine; Chloride; Carbon dioxide; Co2+; chromate; Cu2+; L-cysteine; 2-deoxy-D-ribose; Fe2+; Fe3+; Folate; Formate; D-Fructose; D-Galactose; galactitol; D-Glucosamine; D-glucose; L-glutamine; L-glutamate; Glutarate; Glycine; Glycyl-L-asparagine; Glycyl-L-aspartate; Glycerol; Gly-Cys; Glycyl-L-glutamine; Glycyl-L-glutamate; Glycylleucine; Glycyl-L-methionine; Glycylphenylalanine; Glycylproline; Glycyl-L-tyrosine; Guanosine; proton; Water; Hydrogen sulfide; Hg2+; L-histidine; L-isoleucine; Indole; potassium; D-lactate; L-lactate; L-leucine; L-lysine; Maltose; D-Mannose; D-Methionine; L-methionine; L-methionyl-L-alanine; L-methionine-R-sulfoxide; L-Methionine Sulfoxide; magnesium; Mn2+; D-Mannitol; Menaquinone 7; Sodium; Ammonium; O2; Ornithine; Lead; L-phenylalanine; Protoheme; hydrogenphosphate; (R)-Pantothenate; Propionate; L-proline; Putrescine; Pyruvate; D-ribose; Riboflavin; Salicin; D-glucitol; L-serine; Siroheme; sulfate; Spermidine; Succinate; Sucrose; Thiamin; L-threonine; Trehalose; L-tryptophan; L-tyrosine; uracil; L-valine; Zinc.

Subsystem: Exchange/demand reaction